Pathway: Virion - Hepatitis viruses - Silurus meridionalis (southern catfish)
KEGG pathway smeo03272
Organism: Silurus meridionalis (southern catfish) (Eukaryotes > Animals > Fishes > Siluriformes)
Derived from the reference map by orthology, which does not show that the pathway is active here.
Class: Genetic Information Processing > Information processing in viruses

## Genes
* dpp4 (124379820): LOW QUALITY PROTEIN: dipeptidyl peptidase 4 [K01278; EC 3.4.14.5]
* 124383340: dipeptidyl peptidase 4 [K01278; EC 3.4.14.5]
* egfra (124403152): epidermal growth factor receptor [K04361; EC 2.7.10.1]
* cldn12 (124375309): LOW QUALITY PROTEIN: claudin-12 [K06087]
* cldn35 (124376399): claudin-4 [K06087]
* 124376527: claudin-20 [K06087]
* cldng (124378319): claudin-like protein ZF-A9 [K06087]
* cldn10c (124382798): claudin-10 [K06087]
* 124382799: claudin-10-like isoform X1 [K06087]
* 124398387: claudin-like protein ZF-A89 [K06087]
* 124403255: claudin-like protein ZF-A89 [K06087]
* oclnb (124380428): occludin b [K06088]
* si:ch73-61d6.3 (124399384): occludin [K06088]
* hspg2 (124398805): basement membrane-specific heparan sulfate proteoglycan core protein isoform X1 [K06255]
* cd9a (124395983): CD9 antigen [K06460]
* cd9b (124400813): CD9 antigen [K06460]
* 124398918: CD63 antigen [K06497]
* cd81a (124379710): CD81 antigen [K06508]
* lamp1a (124378660): LOW QUALITY PROTEIN: lysosome-associated membrane glycoprotein 1a [K06528]
* lamp1b (124383212): lysosome-associated membrane glycoprotein 1b [K06528]
* 124389123: epithelial cell adhesion molecule [K06737]
* epcam (124394782): epithelial cell adhesion molecule [K06737]
* tsg101b (124380147): tumor susceptibility gene 101 protein [K12183]
* tsg101a (124392224): tumor susceptibility 101a [K12183]
* 124393121: charged multivesicular body protein 4b [K12194]
* 124399658: charged multivesicular body protein 4c-like [K12194]
* vps4a (124386512): vacuolar protein sorting-associated protein 4A [K12196]
* vps4b (124387206): vacuolar protein sorting-associated protein 4B isoform X1 [K12196]
* 124391743: vacuolar protein sorting-associated protein 4B-like [K12196]
* chmp1b (124378939): charged multivesicular body protein 1b [K12197]
* chmp1a (124386108): charged multivesicular body protein 1a [K12197]
* 124386623: charged multivesicular body protein 1b-1-like isoform X1 [K12197]
* pdcd6ip (124376147): programmed cell death 6-interacting protein isoform X1 [K12200]
* ldlra (124396571): low density lipoprotein receptor a [K12473]
* ldlrb (124403629): low-density lipoprotein receptor [K12473]
* scarb1 (124393598): scavenger receptor class B member 1 isoform X1 [K13885]
* chmp7 (124400498): charged multivesicular body protein 7 [K15053]
* ist1 (124391507): vacuolar protein sorting-associated protein IST1 [K19476]
